One subsystem of Gut microbiome atlas model msp_0669, a genome-scale metabolic model of unclassified Ruminococcaceae (metagenomic species pangenome msp_0669): 4 reactions.
The model file names no subsystems; reactions are grouped by the subsystem or pathway that their identifiers have in BiGG, VMH, KEGG or MetaCyc, so a group may be only a fragment of its pathway.

reaction | equation | compartment | EC | gene rule | PMID
L-Lysine carboxy-lyase | L-Lysine + H+ → CO2 + Cadaverine | cytosol | 4.1.1.18 | - | -
Butanoyl-CoA:acetoacetate CoA-transferase | Butyryl-CoA + Acetoacetate ⇌ Butyrate + Acetoacetyl-CoA | cytosol | 2.8.3.9 | - | -
4-Trimethylammoniobutanal:NAD+ 1-oxidoreductase | H2O + NAD + 4-Trimethylammoniobutanal → NADH + 2 H+ + gamma-butyrobetaine | cytosol | 1.2.1.3, 1.2.1.47 | - | -
5,10-Methylenetetrahydrofolate:glycine hydroxymethyltransferase | Glycine + 4-Trimethylammoniobutanal ⇌ 3-Hydroxy-N6,N6,N6-trimethyl-L-lysine | cytosol | 2.1.2.1, 4.1.2.- | - | -

Subsystem: Lysine degradation